Organism: Durio zibethinus
Source: MapMan bin assignment (PLAZA 5.0)

Genes assigned to this bin (3):
- Duzib147G0387
- Duzib187G1716
- Duzib251G0819

MapMan bin: Protein modification > glycosylation > N-linked glycosylation > complex N-glycan maturation > beta-1,3-galactosyltransferase
Identifier: 18.1.1.6.9
Parent bin: Protein modification > glycosylation > N-linked glycosylation > complex N-glycan maturation
